L-proline biosynthesis in Hominimerdicola alba SY3

Class: Amino-acid biosynthesis. Proteins placed by automatic annotation (unreviewed entries).

Sub-pathway: L-glutamate 5-semialdehyde from L-glutamate
Step 1 of 2: glutamate 5-kinase (EC 2.7.2.11). Genes: proB (RASY3_10570, A0A011VU50)
  L-glutamate + ATP = L-glutamyl 5-phosphate + ADP [RHEA:14877]
Step 2 of 2: glutamate-5-semialdehyde dehydrogenase (EC 1.2.1.41). Genes: proA (RASY3_10545, A0A011VST2)
  L-glutamate 5-semialdehyde + phosphate + NADP(+) = L-glutamyl 5-phosphate + NADPH + H(+) [RHEA:19541]

Sub-pathway: L-proline from L-glutamate 5-semialdehyde
Step 1 of 1: pyrroline-5-carboxylate reductase (EC 1.5.1.2). Genes: proC (RASY3_07350, A0A011V2H7)
  L-proline + NAD(+) = (S)-1-pyrroline-5-carboxylate + NADH + 2 H(+) [RHEA:14105]
  L-proline + NADP(+) = (S)-1-pyrroline-5-carboxylate + NADPH + 2 H(+) [RHEA:14109]
